Pentose and glucuronate interconversion in Chromohalobacter marismortui

Class: Carbohydrate metabolism. Proteins placed by automatic annotation (unreviewed entries).

Member: mannonate dehydratase (EC 4.2.1.8). Genes: uxuA (C8E00_10787, A0A4R7NIF7)
  D-mannonate = 2-dehydro-3-deoxy-D-gluconate + H2O [RHEA:20097]
